Organism: Micromonospora pisi. Proteins placed by automatic annotation (unreviewed entries).

Sub-pathway: 1-deoxy-D-xylulose 5-phosphate from D-glyceraldehyde 3-phosphate and pyruvate
Step 1 of 1: 1-deoxy-D-xylulose-5-phosphate synthase (EC 2.2.1.7). Genes: dxs (BDK92_5335, A0A495JQ29)
  D-glyceraldehyde 3-phosphate + pyruvate + H(+) = 1-deoxy-D-xylulose 5-phosphate + CO2 [RHEA:12605]

Pathway: 1-deoxy-D-xylulose 5-phosphate biosynthesis (metabolic intermediate biosynthesis) in Micromonospora pisi.
